CMP-3-deoxy-D-manno-octulosonate biosynthesis in Pseudomonas jinjuensis

Class: Nucleotide-sugar biosynthesis. Proteins placed by automatic annotation (unreviewed entries).

Sub-pathway: CMP-3-deoxy-D-manno-octulosonate from 3-deoxy-D-manno-octulosonate and CTP
Step 1 of 1: 3-deoxy-manno-octulosonate cytidylyltransferase (EC 2.7.7.38). Genes: kdsB (SAMN05216193_12734, A0A1H0RBW5)
  3-deoxy-alpha-D-manno-oct-2-ulosonate + CTP = CMP-3-deoxy-beta-D-manno-octulosonate + diphosphate [RHEA:23448]
